# Vitamin B6 metabolism - Basilea psittacipulmonis
KEGG pathway bpsi00750
Organism: Basilea psittacipulmonis (Prokaryotes > Bacteria > Betaproteobacteria > Basilea)
Projected from a reference pathway through KEGG orthologs, so not all of it need apply to this organism.
Class: Metabolism > Metabolism of cofactors and vitamins

## Pyridoxal phosphate biosynthesis, erythrose-4P => pyridoxal-P (module M00124, partly present)
(1) D-Erythrose 4-phosphate <=> 4-Phospho-D-erythronate. Reaction R01825. No gene is listed for this step.
(2) 4-Phospho-D-erythronate <=> 2-Oxo-3-hydroxy-4-phosphobutanoate. Reaction R04210. No gene is listed for this step.
(3) 2-Oxo-3-hydroxy-4-phosphobutanoate <=> O-Phospho-4-hydroxy-L-threonine. O-Phospho-4-hydroxy-L-threonine + 2-Oxoglutarate <=> 2-Oxo-3-hydroxy-4-phosphobutanoate + L-Glutamate (R05085, EC 2.6.1.52). Catalysed by phosphoserine aminotransferase: IX83_05950.
(4) O-Phospho-4-hydroxy-L-threonine => 2-Amino-3-oxo-4-phosphonooxybutyrate. O-Phospho-4-hydroxy-L-threonine + NAD+ <=> 2-Amino-3-oxo-4-phosphonooxybutyrate + NADH + H+ (R05681, EC 1.1.1.262). Catalysed by 4-hydroxythreonine-4-phosphate dehydrogenase: IX83_07560.
(5) 2-Amino-3-oxo-4-phosphonooxybutyrate => 3-Amino-2-oxopropyl phosphate. 2-Amino-3-oxo-4-phosphonooxybutyrate <=> 3-Amino-2-oxopropyl phosphate + CO2 (R07406, EC 1.1.1.262). Catalysed by 4-hydroxythreonine-4-phosphate dehydrogenase: IX83_07560.
(6) 3-Amino-2-oxopropyl phosphate => Pyridoxine phosphate. 3-Amino-2-oxopropyl phosphate + 1-Deoxy-D-xylulose 5-phosphate <=> Pyridoxine phosphate + Orthophosphate + 2 H2O (R05838, EC 2.6.99.2). Catalysed by pyridoxine 5-phosphate synthase: IX83_05300.
(7) Pyridoxine phosphate => Pyridoxal phosphate. Pyridoxine phosphate + Oxygen <=> Hydrogen peroxide + Pyridoxal phosphate (R00278, EC 1.4.3.5). Catalysed by pyridoxamine 5'-phosphate oxidase: IX83_07625.

## Further reactions
- O-Phospho-4-hydroxy-L-threonine => 4-Hydroxy-L-threonine. O-Phospho-4-hydroxy-L-threonine + H2O <=> 4-Hydroxy-L-threonine + Orthophosphate (R05086, EC 4.2.3.1). Catalysed by threonine synthase: IX83_05225.
- Pyridoxine <=> Pyridoxal. Pyridoxine + Oxygen <=> Pyridoxal + Hydrogen peroxide (R01711, EC 1.4.3.5). Catalysed by pyridoxamine 5'-phosphate oxidase: IX83_07625.
- Pyridoxamine phosphate => Pyridoxal phosphate. Pyridoxamine phosphate + H2O + Oxygen <=> Pyridoxal phosphate + Ammonia + Hydrogen peroxide (R00277, EC 1.4.3.5). Catalysed by pyridoxamine 5'-phosphate oxidase: IX83_07625.
- Pyridoxamine <=> Pyridoxal. Pyridoxamine + H2O + Oxygen <=> Pyridoxal + Ammonia + Hydrogen peroxide (R01710, EC 1.4.3.5). Catalysed by pyridoxamine 5'-phosphate oxidase: IX83_07625.
